Organism: Solanum tuberosum
Source: MapMan bin assignment (Mercator4 v7, UniTato)

Genes assigned to this bin (1):
- Soltu.DM.11G014750

MapMan bin: RNA homeostasis > mRNA degradation > Exosome RNA surveillance complex > NEXT nucleoplasmic activation complex > component *(RBM7)
Identifier: 16.1.4.2.2
Parent bin: RNA homeostasis > mRNA degradation > Exosome RNA surveillance complex > NEXT nucleoplasmic activation complex
